Pathway: RNA degradation - Mumia sp. ZJ1417
KEGG pathway muz03018
Organism: Mumia sp. ZJ1417 (Prokaryotes > Bacteria > Actinomycetota > Mumia)
Derived from the reference map by orthology, which does not show that the pathway is active here.
Class: Genetic Information Processing > Folding, sorting and degradation

[Genes]
H4N58_06360: Rne/Rng family ribonuclease [K08300; EC 3.1.26.12]
eno (H4N58_04235): phosphopyruvate hydratase [K01689; EC 4.2.1.11]
H4N58_12350: polyribonucleotide nucleotidyltransferase [K00962; EC 2.7.7.8]
H4N58_02705: DEAD/DEAH box helicase [K05592; EC 5.6.2.7]
H4N58_04995: ATP-dependent DNA helicase RecQ [K03654; EC 5.6.2.4]
rho (H4N58_05875): transcription termination factor Rho [K03628]
H4N58_12235: ribonuclease J [K12574; EC 3.1.-.-]
H4N58_18725: ATP-dependent 6-phosphofructokinase [K00850; EC 2.7.1.11]
dnaK (H4N58_18330): molecular chaperone DnaK [K04043]
groL (H4N58_03475): chaperonin GroEL [K04077; EC 5.6.1.7]
groL (H4N58_16265): chaperonin GroEL [K04077; EC 5.6.1.7]
H4N58_02555: RNA degradosome polyphosphate kinase [K00937; EC 2.7.4.1]
ppk2 (H4N58_03195): polyphosphate kinase 2 [K22468; EC 2.7.4.34]
ppk2 (H4N58_11650): polyphosphate kinase 2 [K22468; EC 2.7.4.34]
H4N58_20205: CCA tRNA nucleotidyltransferase [K00974; EC 2.7.7.72, 3.1.3.-, 3.1.4.-]
